# Solute transport > carrier-mediated transport > VIT family > metal cation transporter (VIT)

Organism: Brassica rapa
Source: MapMan bin assignment (PLAZA 5.0)

Genes assigned to this bin (2):
- BraA02t08249Z
- BraA06t27283Z

Identifier: 24.2.12.1
Parent bin: Solute transport > carrier-mediated transport > VIT family
